Pathway: RNA polymerase - Streptococcus salivarius CCHSS3
KEGG pathway ssr03020
Organism: Streptococcus salivarius CCHSS3 (Prokaryotes > Bacteria > Bacilli > Streptococcus)
Genes are placed on KEGG's reference pathway by orthology. The organism may not use every step.
Class: Genetic Information Processing > Transcription

## Genes
- rpoB (SALIVB_2005): DNA-directed RNA polymerase subunit beta (RNAP subunit beta) (Transcriptase subunit beta) (RNA polymerase subunit beta) [K03043; EC 2.7.7.6]
- rpoC (SALIVB_2004): DNA-directed RNA polymerase subunit beta (RNAP subunit beta) (Transcriptase subunit beta) (RNA polymerase subunit beta) [K03046; EC 2.7.7.6]
- rpoA (SALIVB_2035): DNA-directed RNA polymerase subunit alpha (RNAP subunit alpha) (Transcriptase subunit alpha) (RNA polymerase subunit alpha) [K03040; EC 2.7.7.6]
- rpoZ (SALIVB_0579): DNA-directed RNA polymerase subunit omega (RNAP omega subunit) (Transcriptase subunit omega) (RNA polymerase omega subunit) [K03060; EC 2.7.7.6]
- rpoE (SALIVB_0171): DNA-directed RNA polymerase delta chain [K03048]
